N(7)-methylguanine-tRNA biosynthesis in Hymenobacter arizonensis

Class: tRNA modification. Proteins placed by automatic annotation (unreviewed entries).

Member: tRNA (guanine(46)-N(7))-methyltransferase (EC 2.1.1.33). Genes: trmB (SAMN04515668_0771, A0A1I5U5K7)
  guanosine(46) in tRNA + S-adenosyl-L-methionine = N(7)-methylguanosine(46) in tRNA + S-adenosyl-L-homocysteine [RHEA:42708]
